AGORA2 Collinsella tanakaei YIT 12063: Valine, leucine, and isoleucine metabolism
Organism: Collinsella tanakaei YIT 12063
23 reactions and 14 genes.

1. dihydroxy-acid dehydratase (2,3-dihydroxy-3-methylbutanoate), EC 4.2.1.9
   (R)-2,3-Dihydroxy-3-methylbutanoate => 3-methyl-2-oxobutanoate + H2O  (cytosol)
   Genes: 742742.3.1036.peg or 742742.3.127.peg

2. 3-methyl-2-oxobutanoate synthase, EC 2.3.3.13, 4.1.3.12
   3-Carboxy-3-hydroxy-4-methylpentanoate + CoA + H+ <=> 3-methyl-2-oxobutanoate + Acetyl-CoA + H2O  (cytosol)
   Genes: 742742.3.1933.peg

3. Valine Transaminase, EC 2.6.1.42, 2.6.1.6
   2-Oxoglutarate + L-valine <=> 3-methyl-2-oxobutanoate + L-glutamate  (cytosol)
   Genes: 742742.3.1049_18.peg

4. Isoleucine Transaminase, EC 2.6.1.42
   2-Oxoglutarate + L-isoleucine <=> 3-methyl-2-oxopentanoate + L-glutamate  (cytosol)
   Genes: 742742.3.1049_18.peg

5. 2-oxoisovalerate dehydrogenase (acylating; 3-methyl-2-oxopentanoate), EC 1.2.1.25
   3-methyl-2-oxopentanoate + CoA + NAD+ => 2-methylbutanoyl-CoA(4-) + CO2 + NADH  (cytosol)

6. Leucine Transaminase, EC 2.6.1.42, 2.6.1.6, 2.6.1.67
   2-Oxoglutarate + L-leucine <=> 4-methyl-2-oxopentanoate + L-glutamate  (cytosol)
   Genes: 742742.3.1049_18.peg

7. 2-oxoisovalerate dehydrogenase (acylating; 4-methyl-2-oxopentaoate), EC 1.2.1.25
   4-methyl-2-oxopentanoate + CoA + NAD+ <=> CO2 + Isovaleryl-CoA + NADH  (cytosol)

8. 3 hydroxyisobutyrate dehydrogenase, EC 1.1.1.31
   3-hydroxy-2-methylpropanoate + NAD+ => 2-methyl-3-oxopropanoate + H+ + NADH  (cytosol)
   Genes: g.27481.CDS.1827

9. (2R,3S)-3-methylmalate:NAD+ oxidoreductase
   D-erythro-3-Methylmalate + NAD+ => 2-Oxobutanoate + CO2 + NADH  (cytosol)
   Genes: 742742.3.1930.peg

10. (S)-2-Aceto-2-hydroxybutanoate pyruvate-lyase (carboxylating), EC 2.2.1.6
   2-Oxobutanoate + Hydroxy ethyl Thiamin diphosphate <=> (S)-2-Aceto-2-hydroxybutanoate + Thiamine diphosphate  (cytosol)
   Genes: 742742.3.125_7.peg or 742742.3.126_6.peg

11. (S)-2-Aceto-2-hydroxybutanoate isomerase, EC 1.1.1.86, 5.4.99.3
   (S)-2-Aceto-2-hydroxybutanoate <=> (R)-3-Hydroxy-3-methyl-2-oxopentanoate  (cytosol)
   Genes: g.27481.CDS.302 or g.27481.CDS.302

12. (R)-2,3-Dihydroxy-3-methylpentanoate:NADP+ oxidoreductase, EC 1.1.1.86
   (R)-2,3-Dihydroxy-3-methylpentanoate + NADP+ <=> (R)-3-Hydroxy-3-methyl-2-oxopentanoate + H+ + NADPH  (cytosol)
   Genes: g.27481.CDS.302 or g.27481.CDS.302

13. ketol-acid reductoisomerase (2-Acetolactate), EC 1.1.1.86
   (S)-2-Aceto-2-hydroxybutanoate + H+ + NADPH <=> (R)-2,3-Dihydroxy-3-methylpentanoate + NADP+  (cytosol)
   Genes: 742742.3.124.peg

14. Dihydroxy-acid dehydratase (2,3-dihydroxy-3-methylpentanoate), EC 4.2.1.9
   (R)-2,3-Dihydroxy-3-methylpentanoate => 3-methyl-2-oxopentanoate + H2O  (cytosol)
   Genes: 742742.3.1036.peg or 742742.3.127.peg

15. pyruvatethiamin diphosphate acetaldehydetransferase, EC 2.2.1.6
   H+ + Pyruvate + Thiamine diphosphate => CO2 + Hydroxy ethyl Thiamin diphosphate  (cytosol)
   Genes: 742742.3.peg.125 or 742742.3.peg.126

16. 2-Acetolactate pyruvate-lyase (carboxylating), EC 2.2.1.6
   (S)-2-Acetolactate + Thiamine diphosphate <=> Hydroxy ethyl Thiamin diphosphate + Pyruvate  (cytosol)
   Genes: 742742.3.125_7.peg or 742742.3.126_6.peg

17. 3-isopropylmalate dehydrogenase (EC 1.1.1.85)
   3-Carboxy-2-hydroxy-4-methylpentanoate + NAD+ <=> 3-Carboxy-4-methyl-2-oxopentanoate + H+ + NADH  (cytosol)
   Genes: 742742.3.1930.peg

18. 2-Oxo-4-methyl-3-carboxypentanoate decarboxylation, EC 1.1.1.85
   3-Carboxy-4-methyl-2-oxopentanoate + H+ => 4-methyl-2-oxopentanoate + CO2  (cytosol)

19. 3-isopropylmalate dehydratase, EC 4.2.1.33
   3-Carboxy-2-hydroxy-4-methylpentanoate <=> 2-Isopropylmaleate + H2O  (cytosol)
   Genes: 742742.3.1931_16.peg or 742742.3.1932_15.peg

20. 2-isopropylmalate hydratase, EC 4.2.1.33
   2-Isopropylmaleate + H2O <=> 3-Carboxy-3-hydroxy-4-methylpentanoate  (cytosol)
   Genes: 742742.3.1931_16.peg or 742742.3.1932_15.peg

21. ketol-acid reductoisomerase (2,3-dihydroxy-3-methylbutanoate), EC 1.1.1.86
   (R)-2,3-Dihydroxy-3-methylbutanoate + NADP+ <=> (S)-2-Acetolactate + H+ + NADPH  (cytosol)
   Genes: 742742.3.124.peg

22. (S)-2-Acetolactate isomerase, EC 5.4.99.3, 1.1.1.86
   (S)-2-Acetolactate <=> 2-Oxo-3-hydroxyisovalerate  (cytosol)
   Genes: 742742.3.124.peg

23. ketol-acid reductoisomerase (2,3-dihydroxy-3-methylbutanoate), EC 1.1.1.86
   (R)-2,3-Dihydroxy-3-methylbutanoate + NADP+ <=> 2-Oxo-3-hydroxyisovalerate + H+ + NADPH  (cytosol)
   Genes: 742742.3.124.peg

Genes: g.27481.CDS.302, 742742.3.1933.peg, 742742.3.125_7.peg, 742742.3.126_6.peg, 742742.3.peg.125, 742742.3.peg.126, 742742.3.124.peg, 742742.3.1036.peg, 742742.3.127.peg, g.27481.CDS.1827, 742742.3.1049_18.peg, 742742.3.1930.peg, 742742.3.1931_16.peg, 742742.3.1932_15.peg